Aminobenzoate degradation - Limnospira fusiformis
KEGG pathway lfs00627
Organism: Limnospira fusiformis (Prokaryotes > Bacteria > Cyanobacteriota > Limnospira)
Genes are placed on KEGG's reference pathway by orthology. The organism may not use every step.
Class: Metabolism > Xenobiotics biodegradation and metabolism

[Reactions]
  Benzoyl phosphate => Benzoate. Benzoyl phosphate + H2O <=> Benzoate + Orthophosphate (R01421, EC 3.6.1.7). Catalysed by acylphosphatase: HFV01_11905.
  Phenol => 4-Hydroxybenzoate. 4-Hydroxybenzoate <=> Phenol + CO2 (R01238, EC 4.1.1.61). Catalysed by flavin prenyltransferase: HFV01_08100.
